One subsystem of Gut microbiome atlas model msp_0352, a genome-scale metabolic model of Oscillibacter sp. CAG:241 & CIM:MAG 164 1 (metagenomic species pangenome msp_0352): 8 reactions.
The model file names no subsystems; reactions are grouped by the subsystem or pathway that their identifiers have in BiGG, VMH, KEGG or MetaCyc, so a group may be only a fragment of its pathway.

1. UDPglucose 4-epimerase, EC 5.1.3.2
   UDP-glucose ⇌ UDP-galactose  (cytosol)

2. UDP-D-galactopyranose furanomutase, EC 5.4.99.9
   UDP-galactose ⇌ UDP-D-galacto-1,4-furanose  (cytosol)

3. alpha-D-Glucoside glucohydrolase, EC 3.2.1.20, 3.2.1.26, 3.2.1.48
   H2O + Sucrose → D-Glucose + D-Fructose  (cytosol)

4. ATP:D-galactose 1-phosphotransferase, EC 2.7.1.6
   ATP + Galactose → ADP + D-Galactose 1-phosphate  (cytosol)

5. ATP:D-tagatose-6-phosphate 1-phosphotransferase, EC 2.7.1.11, 2.7.1.144, 2.7.1.145, 2.7.1.56
   ATP + D-Tagatose 6-phosphate → ADP + D-Tagatose 1,6-biphosphate  (cytosol)

6. ITP:D-Tagatose 6-phosphate 1-phosphotransferase, EC 2.7.1.11
   ITP + D-Tagatose 6-phosphate ⇌ IDP + D-Tagatose 1,6-biphosphate  (cytosol)

7. CTP:D-Tagatose 6-phosphate 1-phosphotransferase, EC 2.7.1.11
   CTP + D-Tagatose 6-phosphate → CDP + D-Tagatose 1,6-biphosphate  (cytosol)

8. UTP:D-Tagatose 6-phosphate 1-phosphotransferase, EC 2.7.1.11
   UTP + D-Tagatose 6-phosphate → UDP + D-Tagatose 1,6-biphosphate  (cytosol)

Subsystem: Galactose metabolism